# Lipoic acid metabolism - Dyella jiangningensis
KEGG pathway dji00785
Organism: Dyella jiangningensis (Prokaryotes > Bacteria > other Gammaproteobacteria > Dyella)
Projected from a reference pathway through KEGG orthologs, so not all of it need apply to this organism.
Class: Metabolism > Metabolism of cofactors and vitamins

Pyruvate oxidation, pyruvate => acetyl-CoA (module M00307, complete in this genome):
(1) Pyruvate + Thiamin diphosphate => 2-(alpha-Hydroxyethyl)thiamine diphosphate. Pyruvate + Thiamin diphosphate <=> 2-(alpha-Hydroxyethyl)thiamine diphosphate + CO2 (R00014, EC 1.2.4.1). Catalysed by pyruvate dehydrogenase E1 component: aceE (CH75_17670).
(2) 2-(alpha-Hydroxyethyl)thiamine diphosphate + Enzyme N6-(lipoyl)lysine <=> [Dihydrolipoyllysine-residue acetyltransferase] S-acetyldihydrolipoyllysine + Thiamin diphosphate (R03270, EC 1.2.4.1). Catalysed by pyruvate dehydrogenase E1 component: aceE.
(3) [Dihydrolipoyllysine-residue acetyltransferase] S-acetyldihydrolipoyllysine => Acetyl-CoA + Enzyme N6-(dihydrolipoyl)lysine. Acetyl-CoA + Enzyme N6-(dihydrolipoyl)lysine <=> CoA + [Dihydrolipoyllysine-residue acetyltransferase] S-acetyldihydrolipoyllysine (R02569, EC 2.3.1.12). Catalysed by pyruvate dehydrogenase E2 component (dihydrolipoyllysine-residue acetyltransferase): CH75_17545.
- Alternative to steps 1-3: Pyruvate => Acetyl-CoA. Pyruvate + CoA + NAD+ <=> Acetyl-CoA + CO2 + NADH + H+ (R00209, EC 1.2.1.104). Catalysed by pyruvate dehydrogenase E1 component: aceE; dihydrolipoyl dehydrogenase: CH75_05545, CH75_17540; pyruvate dehydrogenase E2 component (dihydrolipoyllysine-residue acetyltransferase): CH75_17545.
(4) Enzyme N6-(dihydrolipoyl)lysine <=> Enzyme N6-(lipoyl)lysine. Enzyme N6-(dihydrolipoyl)lysine + NAD+ <=> Enzyme N6-(lipoyl)lysine + NADH + H+ (R07618, EC 1.8.1.4). Catalysed by dihydrolipoyl dehydrogenase: CH75_05545, CH75_17540.

Lipoic acid biosynthesis, plants and bacteria, octanoyl-ACP => dihydrolipoyl-E2/H (module M00881, complete in this genome):
(1) Octanoyl-[acp] => [Lipoyl-carrier protein E2]-N6-octanoyl-L-lysine. Octanoyl-[acp] + Lipoyl-carrier protein E2 <=> [Lipoyl-carrier protein E2]-N6-octanoyl-L-lysine + Acyl-carrier protein (R12427, EC 2.3.1.181). Catalysed by lipoyl(octanoyl) transferase: CH75_22720.
(2) [Lipoyl-carrier protein E2]-N6-octanoyl-L-lysine => Enzyme N6-(dihydrolipoyl)lysine. [Lipoyl-carrier protein E2]-N6-octanoyl-L-lysine + [Fe-S] cluster scaffold protein carrying a [4Fe-4S]2+ cluster + 2 S-Adenosyl-L-methionine + 2 Reduced [2Fe-2S] ferredoxin + 8 H+ <=> Enzyme N6-(dihydrolipoyl)lysine + [Fe-S] cluster scaffold protein + 2 Hydrogen sulfide + 4 Fe2+ + 2 L-Methionine + 2 5'-Deoxyadenosine + 2 Oxidized [2Fe-2S] ferredoxin (R12423, EC 2.8.1.8). Catalysed by lipoyl synthase: CH75_22725.
(3) From the substrate of step 1: Octanoyl-[acp] => [Glycine cleavage system H]-N6-octanoyl-L-lysine. Octanoyl-[acp] + Glycine cleavage system H <=> [Glycine cleavage system H]-N6-octanoyl-L-lysine + Acyl-carrier protein (R12428, EC 2.3.1.181). Catalysed by lipoyl(octanoyl) transferase: CH75_22720.
(4) [Glycine cleavage system H]-N6-octanoyl-L-lysine => Dihydrolipoylprotein. [Glycine cleavage system H]-N6-octanoyl-L-lysine + [Fe-S] cluster scaffold protein carrying a [4Fe-4S]2+ cluster + 2 S-Adenosyl-L-methionine + 2 Reduced [2Fe-2S] ferredoxin + 8 H+ <=> Dihydrolipoylprotein + [Fe-S] cluster scaffold protein + 2 Hydrogen sulfide + 4 Fe2+ + 2 L-Methionine + 2 5'-Deoxyadenosine + 2 Oxidized [2Fe-2S] ferredoxin (R12424, EC 2.8.1.8). Catalysed by lipoyl synthase: CH75_22725.

Glycine cleavage system (module M00621, complete in this genome):
(1) Glycine + Lipoylprotein <=> [Protein]-S8-aminomethyldihydrolipoyllysine + CO2 (R03425, EC 1.4.4.2). Catalysed by glycine cleavage system P protein (glycine dehydrogenase): CH75_12305.
(2) [Protein]-S8-aminomethyldihydrolipoyllysine + Tetrahydrofolate <=> Dihydrolipoylprotein + 5,10-Methylenetetrahydrofolate + Ammonia (R04125, EC 2.1.2.10). Catalysed by glycine cleavage system T protein (aminomethyltransferase): gcvT (CH75_24275), gcvT (CH75_01195).
(3) Dihydrolipoylprotein <=> Lipoylprotein. Dihydrolipoylprotein + NAD+ <=> Lipoylprotein + NADH + H+ (R03815, EC 1.8.1.4). Catalysed by dihydrolipoyl dehydrogenase: CH75_05545, CH75_17540.
(4) From the substrate of step 2: Glycine + Tetrahydrofolate => Ammonia + 5,10-Methylenetetrahydrofolate. Glycine + Tetrahydrofolate + NAD+ <=> 5,10-Methylenetetrahydrofolate + Ammonia + CO2 + NADH + H+ (R01221, EC 1.4.1.27). Catalysed by glycine cleavage system P protein (glycine dehydrogenase): CH75_12305; dihydrolipoyl dehydrogenase: CH75_05545, CH75_17540; glycine cleavage system T protein (aminomethyltransferase): gcvT; glycine cleavage system H protein: CH75_24280, CH75_01200.

Further reactions:
- Links Enzyme N6-(dihydrolipoyl)lysine + 2-Methylpropanoyl-CoA and [Dihydrolipoyllysine-residue (2-methylpropanoyl)transferase] S-(2-methylpropanoyl)dihydrolipoyllysine. 2-Methylpropanoyl-CoA + Enzyme N6-(dihydrolipoyl)lysine <=> CoA + [Dihydrolipoyllysine-residue (2-methylpropanoyl)transferase] S-(2-methylpropanoyl)dihydrolipoyllysine (R02662, EC 2.3.1.168). Catalysed by 2-oxoisovalerate dehydrogenase E2 component (dihydrolipoyl transacylase): CH75_00555, CH75_23635.
- Links Enzyme N6-(dihydrolipoyl)lysine + (S)-2-Methylbutanoyl-CoA and [Dihydrolipoyllysine-residue (2-methylpropanoyl)transferase] S-(2-methylbutanoyl)dihydrolipoyllysine. (S)-2-Methylbutanoyl-CoA + Enzyme N6-(dihydrolipoyl)lysine <=> CoA + [Dihydrolipoyllysine-residue (2-methylpropanoyl)transferase] S-(2-methylbutanoyl)dihydrolipoyllysine (R03174, EC 2.3.1.168). Catalysed by 2-oxoisovalerate dehydrogenase E2 component (dihydrolipoyl transacylase): CH75_00555, CH75_23635.
- Links Enzyme N6-(dihydrolipoyl)lysine + 3-Methylbutanoyl-CoA and [Dihydrolipoyllysine-residue (2-methylpropanoyl)transferase] S-(3-methylbutanoyl)dihydrolipoyllysine. 3-Methylbutanoyl-CoA + Enzyme N6-(dihydrolipoyl)lysine <=> CoA + [Dihydrolipoyllysine-residue (2-methylpropanoyl)transferase] S-(3-methylbutanoyl)dihydrolipoyllysine (R04097, EC 2.3.1.168). Catalysed by 2-oxoisovalerate dehydrogenase E2 component (dihydrolipoyl transacylase): CH75_00555, CH75_23635.
- 2-Oxoglutarate + Thiamin diphosphate => 3-Carboxy-1-hydroxypropyl-ThPP. 2-Oxoglutarate + Thiamin diphosphate <=> 3-Carboxy-1-hydroxypropyl-ThPP + CO2 (R00621, EC 1.2.4.2). Catalysed by 2-oxoglutarate dehydrogenase E1 component: sucA (CH75_05555).
- 3-Carboxy-1-hydroxypropyl-ThPP + Enzyme N6-(lipoyl)lysine <=> [Dihydrolipoyllysine-residue succinyltransferase] S-succinyldihydrolipoyllysine + Thiamin diphosphate (R03316, EC 1.2.4.2). Catalysed by 2-oxoglutarate dehydrogenase E1 component: sucA.
- Links Thiamin diphosphate + 3-Methyl-2-oxobutanoic acid and 2-Methyl-1-hydroxypropyl-ThPP. 3-Methyl-2-oxobutanoic acid + Thiamin diphosphate <=> 2-Methyl-1-hydroxypropyl-ThPP + CO2 (R07599, EC 1.2.4.4). Catalysed by 2-oxoisovalerate dehydrogenase E1 component subunit alpha: CH75_00565, CH75_23645; 2-oxoisovalerate dehydrogenase E1 component subunit beta: CH75_23640, CH75_00560; 2-oxoisovalerate dehydrogenase E1 component: CH75_04510.
- Links 2-Methyl-1-hydroxypropyl-ThPP + Enzyme N6-(lipoyl)lysine and Thiamin diphosphate + [Dihydrolipoyllysine-residue (2-methylpropanoyl)transferase] S-(2-methylpropanoyl)dihydrolipoyllysine. 2-Methyl-1-hydroxypropyl-ThPP + Enzyme N6-(lipoyl)lysine <=> [Dihydrolipoyllysine-residue (2-methylpropanoyl)transferase] S-(2-methylpropanoyl)dihydrolipoyllysine + Thiamin diphosphate (R07600, EC 1.2.4.4). Catalysed by 2-oxoisovalerate dehydrogenase E1 component subunit alpha: CH75_00565, CH75_23645; 2-oxoisovalerate dehydrogenase E1 component subunit beta: CH75_23640, CH75_00560; 2-oxoisovalerate dehydrogenase E1 component: CH75_04510.
- Links Thiamin diphosphate + 4-Methyl-2-oxopentanoate and 3-Methyl-1-hydroxybutyl-ThPP. 4-Methyl-2-oxopentanoate + Thiamin diphosphate <=> 3-Methyl-1-hydroxybutyl-ThPP + CO2 (R07601, EC 1.2.4.4). Catalysed by 2-oxoisovalerate dehydrogenase E1 component subunit alpha: CH75_00565, CH75_23645; 2-oxoisovalerate dehydrogenase E1 component subunit beta: CH75_23640, CH75_00560; 2-oxoisovalerate dehydrogenase E1 component: CH75_04510.
- Links 3-Methyl-1-hydroxybutyl-ThPP + Enzyme N6-(lipoyl)lysine and Thiamin diphosphate + [Dihydrolipoyllysine-residue (2-methylpropanoyl)transferase] S-(3-methylbutanoyl)dihydrolipoyllysine. 3-Methyl-1-hydroxybutyl-ThPP + Enzyme N6-(lipoyl)lysine <=> [Dihydrolipoyllysine-residue (2-methylpropanoyl)transferase] S-(3-methylbutanoyl)dihydrolipoyllysine + Thiamin diphosphate (R07602, EC 1.2.4.4). Catalysed by 2-oxoisovalerate dehydrogenase E1 component subunit alpha: CH75_00565, CH75_23645; 2-oxoisovalerate dehydrogenase E1 component subunit beta: CH75_23640, CH75_00560; 2-oxoisovalerate dehydrogenase E1 component: CH75_04510.
- Links Thiamin diphosphate + (S)-3-Methyl-2-oxopentanoic acid and 2-Methyl-1-hydroxybutyl-ThPP. (S)-3-Methyl-2-oxopentanoic acid + Thiamin diphosphate <=> 2-Methyl-1-hydroxybutyl-ThPP + CO2 (R07603, EC 1.2.4.4). Catalysed by 2-oxoisovalerate dehydrogenase E1 component subunit alpha: CH75_00565, CH75_23645; 2-oxoisovalerate dehydrogenase E1 component subunit beta: CH75_23640, CH75_00560; 2-oxoisovalerate dehydrogenase E1 component: CH75_04510.
- Links 2-Methyl-1-hydroxybutyl-ThPP + Enzyme N6-(lipoyl)lysine and Thiamin diphosphate + [Dihydrolipoyllysine-residue (2-methylpropanoyl)transferase] S-(2-methylbutanoyl)dihydrolipoyllysine. 2-Methyl-1-hydroxybutyl-ThPP + Enzyme N6-(lipoyl)lysine <=> [Dihydrolipoyllysine-residue (2-methylpropanoyl)transferase] S-(2-methylbutanoyl)dihydrolipoyllysine + Thiamin diphosphate (R07604, EC 1.2.4.4). Catalysed by 2-oxoisovalerate dehydrogenase E1 component subunit alpha: CH75_00565, CH75_23645; 2-oxoisovalerate dehydrogenase E1 component subunit beta: CH75_23640, CH75_00560; 2-oxoisovalerate dehydrogenase E1 component: CH75_04510.
- [Dihydrolipoyllysine-residue succinyltransferase] S-glutaryldihydrolipoyllysine => Enzyme N6-(dihydrolipoyl)lysine + Glutaryl-CoA. Glutaryl-CoA + Enzyme N6-(dihydrolipoyl)lysine <=> CoA + [Dihydrolipoyllysine-residue succinyltransferase] S-glutaryldihydrolipoyllysine (R02571, EC 2.3.1.61). Catalysed by 2-oxoglutarate dehydrogenase E2 component (dihydrolipoamide succinyltransferase): CH75_05550.
- [Dihydrolipoyllysine-residue succinyltransferase] S-succinyldihydrolipoyllysine => Succinyl-CoA + Enzyme N6-(dihydrolipoyl)lysine. Succinyl-CoA + Enzyme N6-(dihydrolipoyl)lysine <=> CoA + [Dihydrolipoyllysine-residue succinyltransferase] S-succinyldihydrolipoyllysine (R02570, EC 2.3.1.61). Catalysed by 2-oxoglutarate dehydrogenase E2 component (dihydrolipoamide succinyltransferase): CH75_05550.

Modules complete in this genome:
- Glycine cleavage system (M00621)
- Pyruvate oxidation, pyruvate => acetyl-CoA (M00307)
- Lipoic acid biosynthesis, plants and bacteria, octanoyl-ACP => dihydrolipoyl-E2/H (M00881)
